Pathway: Oxidative phosphorylation - Rhizorhabdus dicambivorans
KEGG pathway rdi00190
Organism: Rhizorhabdus dicambivorans (Prokaryotes > Bacteria > Alphaproteobacteria > Rhizorhabdus)
Genes are placed on KEGG's reference pathway by orthology. The organism may not use every step.
Class: Metabolism > Energy metabolism

[Reactions]
* Succinate + Quinone => Fumarate + Hydroquinone. Quinone + Succinate <=> Hydroquinone + Fumarate (R02164, EC 1.3.5.1). Catalysed by succinate dehydrogenase flavoprotein subunit: CMV14_08345; succinate dehydrogenase iron-sulfur subunit: CMV14_08400; succinate dehydrogenase cytochrome b subunit: sdhC (CMV14_08335); succinate dehydrogenase membrane anchor subunit: sdhD (CMV14_08340).
* Ubiquinone + NADH + H+ => Ubiquinol + NAD+. Ubiquinone + NADH + H+ + 4 H+ <=> Ubiquinol + NAD+ + 4 H+ (R11945, EC 7.1.1.2). Catalysed by NADH-quinone oxidoreductase subunit A: CMV14_00990; NADH-quinone oxidoreductase subunit B: CMV14_00985; NADH-quinone oxidoreductase subunit C: CMV14_00980; NADH-quinone oxidoreductase subunit D: CMV14_00975; NADH-quinone oxidoreductase subunit E: CMV14_00965; NADH-quinone oxidoreductase subunit F: CMV14_00960; NADH-quinone oxidoreductase subunit G: CMV14_00950; NADH-quinone oxidoreductase subunit H: CMV14_00945; NADH-quinone oxidoreductase subunit I: CMV14_00940; NADH-quinone oxidoreductase subunit J: CMV14_00935; NADH-quinone oxidoreductase subunit K: CMV14_00930; NADH-quinone oxidoreductase subunit L: CMV14_00925; NADH-quinone oxidoreductase subunit M: CMV14_00920; NADH-quinone oxidoreductase subunit N: CMV14_00915.

[Other genes on the map]
* CMV14_15085: NAD(P)/FAD-dependent oxidoreductase [K03885; EC 1.6.5.9]
* petA (CMV14_07780): ubiquinol-cytochrome c reductase iron-sulfur subunit [K00411; EC 7.1.1.8]
* CMV14_07785: cytochrome b [K00412]
* CMV14_07790: cytochrome c1 [K00413]
* CMV14_21525: protoheme IX farnesyltransferase [K02257; EC 2.5.1.141]
* CMV14_21515: cytochrome c oxidase subunit 3 [K02276; EC 7.1.1.9]
* ctaD (CMV14_21530): cytochrome c oxidase subunit I [K02274; EC 7.1.1.9]
* coxB (CMV14_21535): cytochrome c oxidase subunit II [K02275; EC 7.1.1.9]
* CMV14_21520: cytochrome c oxidase assembly protein [K02258]
* CMV14_15435: heme A synthase [K02259; EC 1.17.99.9]
* ccoN (CMV14_05095): cytochrome-c oxidase, cbb3-type subunit I [K00404; EC 7.1.1.9]
* ccoN (CMV14_24995): cytochrome-c oxidase, cbb3-type subunit I [K00404; EC 7.1.1.9]
* ccoO (CMV14_05100): cytochrome-c oxidase, cbb3-type subunit II [K00405]
* ccoO (CMV14_25000): cytochrome-c oxidase, cbb3-type subunit II [K00405]
* CMV14_05105: cbb3-type cytochrome c oxidase subunit 3 [K00407]
* CMV14_25005: CcoQ/FixQ family Cbb3-type cytochrome c oxidase assembly chaperone [K00407]
* ccoP (CMV14_05110): cytochrome-c oxidase, cbb3-type subunit III [K00406]
* ccoP (CMV14_25010): cytochrome-c oxidase, cbb3-type subunit III [K00406]
* CMV14_13665: cytochrome ubiquinol oxidase subunit I [K00425; EC 7.1.1.7]
* cydB (CMV14_13660): cytochrome d ubiquinol oxidase subunit II [K00426; EC 7.1.1.7]
* CMV14_17085: cytochrome c family protein [K08738]
* CMV14_23625: cytochrome C [K08738]
* CMV14_11850: F0F1 ATP synthase subunit alpha [K02111; EC 7.1.2.2, 7.2.2.1]
* CMV14_25225: F0F1 ATP synthase subunit alpha [K02111; EC 7.1.2.2, 7.2.2.1]
* atpD (CMV14_11840): F0F1 ATP synthase subunit beta [K02112; EC 7.1.2.2, 7.2.2.1]
* CMV14_25190: F0F1 ATP synthase subunit beta [K02112; EC 7.1.2.2, 7.2.2.1]
* CMV14_11845: F0F1 ATP synthase subunit gamma [K02115]
* CMV14_25230: H(+)-transporting ATPase [K02115]
* CMV14_11855: F0F1 ATP synthase subunit delta [K02113]
* atpC (CMV14_11830): ATP synthase F1 subunit epsilon [K02114]
* CMV14_25195: F0F1 ATP synthase subunit epsilon [K02114]
* CMV14_17775: F0F1 ATP synthase subunit A [K02108]
* atpB (CMV14_25210): ATP synthase F0 subunit A [K02108]
* CMV14_17760: F0F1 ATP synthase subunit B [K02109]
* CMV14_17765: ATPase [K02109]
* CMV14_25220: hypothetical protein [K02109]
* CMV14_17770: F0F1 ATP synthase subunit C [K02110]
* atpE (CMV14_25215): ATP synthase F0 subunit C [K02110]
* CMV14_03430: inorganic diphosphatase [K01507; EC 3.6.1.1]
* CMV14_11205: RNA degradosome polyphosphate kinase [K00937; EC 2.7.4.1]

[Compounds on the reference map, across all species]
H2O; ATP; NAD+; NADH; Oxygen; ADP; Orthophosphate; Diphosphate; Succinate; H+; Fumarate; Triphosphate

[Modules complete in this genome]
* Cytochrome c oxidase, cbb3-type (M00156)
* NADH:quinone oxidoreductase, prokaryotes (M00144)
* Succinate dehydrogenase, prokaryotes (M00149)
* Cytochrome bc1 complex respiratory unit (M00151)
* Cytochrome c oxidase, prokaryotes (M00155)
* F-type ATPase, prokaryotes and chloroplasts (M00157)
